Biotin biosynthesis in Neisseria iguanae

Class: Cofactor biosynthesis. Proteins placed by automatic annotation (unreviewed entries).

Sub-pathway: 7,8-diaminononanoate from 8-amino-7-oxononanoate (SAM route)
Step 1 of 1: adenosylmethionine--8-amino-7-oxononanoate transaminase (EC 2.6.1.62). Genes: bioA (C7N83_08570, A0A2P7TZA4)
  (8S)-8-amino-7-oxononanoate + S-adenosyl-L-methionine = S-adenosyl-4-methylsulfanyl-2-oxobutanoate + (7R,8S)-7,8-diammoniononanoate [RHEA:16861]

Sub-pathway: biotin from 7,8-diaminononanoate
Step 1 of 2: dethiobiotin synthase (EC 6.3.3.3). Genes: bioD (C7N83_08600, A0A2P7TZ90)
  (7R,8S)-7,8-diammoniononanoate + CO2 + ATP = (4R,5S)-dethiobiotin + ADP + phosphate + 3 H(+) [RHEA:15805]
  (7R,8S)-8-amino-7-(carboxyamino)nonanoate + ATP = (4R,5S)-dethiobiotin + ADP + phosphate + H(+) [RHEA:63684]
Step 2 of 2: biotin synthase (EC 2.8.1.6). Genes: bioB (C7N83_07230, A0A2P7TZW5)
  (4R,5S)-dethiobiotin + (sulfur carrier)-SH + 2 reduced [2Fe-2S]-[ferredoxin] + 2 S-adenosyl-L-methionine = (sulfur carrier)-H + biotin + 2 5'-deoxyadenosine + 2 L-methionine + 2 oxidized [2Fe-2S]-[ferredoxin] [RHEA:22060]

Not placed at a step:
Member: malonyl-[acyl-carrier protein] O-methyltransferase (EC 2.1.1.197). Genes: bioC (C7N83_08590, A0A2P7TZC4)
  malonyl-[ACP] + S-adenosyl-L-methionine = malonyl-[ACP] methyl ester + S-adenosyl-L-homocysteine [RHEA:17105]
